A KEGG organism pathway
Organism: Shouchella lehensis (Prokaryotes > Bacteria > Bacilli > Shouchella)
Genes are placed on KEGG's reference pathway by orthology. The organism may not use every step.

## Genes
BleG1_2175: DNA mismatch repair protein MutS [K03555]
BleG1_2666: MutS2 protein [K07456]
BleG1_0693: DNA mismatch repair protein MutS [K07456]
BleG1_2174: DNA mismatch repair protein [K03572]
BleG1_2469: helicase IV [K03657; EC 5.6.2.4]
BleG1_2499: ATP-dependent DNA helicase [K03657; EC 5.6.2.4]
BleG1_1041: ATP-dependent DNA helicase [K03657; EC 5.6.2.4]
BleG1_1141: helicase [K03657; EC 5.6.2.4]
BleG1_2444: exodeoxyribonuclease 7 large subunit [K03601; EC 3.1.11.6]
BleG1_2443: exodeoxyribonuclease 7 small subunit [K03602; EC 3.1.11.6]
BleG1_1383: single-stranded-DNA-specific CDSuclease RecJ [K07462; EC 3.1.-.-]
BleG1_3980: Single-stranded DNA-binding protein [K03111]
BleG1_2717: DNA polymerase III subunit alpha [K02337; EC 2.7.7.7]
BleG1_2220: DNA polymerase III PolC [K03763; EC 2.7.7.7]
BleG1_3998: DNA polymerase III subunit beta [K02338; EC 2.7.7.7]
BleG1_4029: DNA polymerase III subunit gamma/tau [K02343; EC 2.7.7.7]
BleG1_1455: DNA polymerase III delta subunit [K02340; EC 2.7.7.7]
BleG1_4042: DNA polymerase III subunit delta' [K02341; EC 2.7.7.7]
BleG1_3782: DNA polymerase III polC-type [K02342; EC 2.7.7.7]
BleG1_1042: DNA ligase [K01972; EC 6.5.1.2]

Name of this pathway: Mismatch repair - Shouchella lehensis
KEGG pathway ble03430
Class: Genetic Information Processing > Replication and repair
